TRNA-queuosine biosynthesis in Flagellimonas meridianipacifica

Class: tRNA modification. Proteins placed by automatic annotation (unreviewed entries).

Member: tRNA-guanosine(34) preQ1 transglycosylase (EC 2.4.2.29). Genes: tgt (CLV81_4137, A0A2T0M6Y3)
  7-aminomethyl-7-carbaguanine + guanosine(34) in tRNA = 7-aminomethyl-7-carbaguanosine(34) in tRNA + guanine [RHEA:24104]
Member: S-adenosylmethionine:tRNA ribosyltransferase-isomerase (EC 2.4.99.17). Genes: queA (CLV81_1872, A0A2T0MJY3)
  7-aminomethyl-7-carbaguanosine(34) in tRNA + S-adenosyl-L-methionine = epoxyqueuosine(34) in tRNA + adenine + L-methionine + 2 H(+) [RHEA:32155]
Member: epoxyqueuosine reductase (EC 1.17.99.6). Genes: queG (CLV81_1731, A0A2T0MJG2)
  epoxyqueuosine(34) in tRNA + AH2 = queuosine(34) in tRNA + A + H2O [RHEA:32159]
